Organism: Populus trichocarpa. Proteins placed by automatic annotation (unreviewed entries).

Member: anthocyanidin 3-O-glucosyltransferase (EC 2.4.1.115). Genes: A9PBG0, A9PFY6, POPTR_001G303700 (B9GHB6), POPTR_001G303600 (B9GHB7), POPTR_001G302400 (B9GHC1), POPTR_001G302300 (B9GHC3), POPTR_001G016300 (B9GM96), POPTR_002G168600 (B9GQZ5), POPTR_003G138200 (B9GXG5), POPTR_004G172700 (B9H174), POPTR_004G069800 (B9H276), POPTR_004G069600 (B9H277), POPTR_004G071000 (B9H3P3), POPTR_006G048200 (B9H9J9), POPTR_006G171200 (B9HAE7), POPTR_006G179700 (B9HBF7), POPTR_006G010000 (B9HCG6), POPTR_006G022500 (B9HDE7), POPTR_006G023700 (B9HDF5), POPTR_007G030500 (B9HEN8), POPTR_007G030300 (B9HEP0), POPTR_007G095000 (B9HFE9), POPTR_007G140500 (B9HGJ3), POPTR_007G140300 (B9HGJ5), POPTR_009G078400 (B9HN85), POPTR_009G044600 (B9HP53), POPTR_009G008100 (B9HQM3), B9HR75, POPTR_009G098400 (B9HS37), POPTR_009G095500 (B9HS63), POPTR_010G084900 (B9HUT7), POPTR_014G096000 (B9I8V7), POPTR_014G096100 (B9I8V8), POPTR_014G175000 (B9IB05), POPTR_016G015700 (B9IHA1), POPTR_016G017300 (B9IHB4), POPTR_016G021100 (B9IHE0), POPTR_016G021700 (B9IHE3), POPTR_016G022400 (B9IHE4), POPTR_016G022500 (B9IHE5), POPTR_016G022100 (B9IHF0), POPTR_016G057300 (B9II91), POPTR_017G093600v4 (B9IK30), POPTR_018G009000 (B9ILD9), POPTR_018G008900 (B9ILE0), POPTR_018G096000 (B9IM25), POPTR_006G120600 (B9MTJ0), POPTR_014G041800 (B9MVE1), POPTR_005G036100 (B9MZT4), POPTR_006G272500 (B9N671), POPTR_001G389200 (B9N960), POPTR_007G049600 (B9NAD3), POPTR_007G141700 (B9P5A3), POPTR_016G105400 (U5FKK3), POPTR_015G027700 (U5FM42), POPTR_012G035800 (U5FWU1), POPTR_008G062400 (U5G7K2), POPTR_006G272600 (U5G8Q7), POPTR_006G022600 (U5G8X2), POPTR_004G070000 (U5GEK2), POPTR_004G214100 (U5GKK6), POPTR_002G123700 (U5GL99), POPTR_003G210400 (U5GRM9), POPTR_001G303000 (U5GVM0), POPTR_001G303300 (U5GVM3), POPTR_016G016900 (U7DX90), POPTR_017G032300 (A0A2K1X2K0), POPTR_017G032500 (A0A2K1X2K1), POPTR_017G041800v4 (A0A2K1X2K7), POPTR_017G077400 (A0A2K1X4R9), POPTR_017G077500 (A0A2K1X4S7), POPTR_017G077800 (A0A2K1X4T9), POPTR_017G101800 (A0A2K1X5Y5), POPTR_017G150000 (A0A2K1X863), POPTR_017G150100 (A0A2K1X880), POPTR_016G014100 (A0A2K1X948), POPTR_016G014801v4 (A0A2K1X955), POPTR_016G015800 (A0A2K1X971), POPTR_016G016500 (A0A2K1X973), POPTR_016G016600v4 (A0A2K1X974), POPTR_016G016400 (A0A2K1X978), POPTR_016G016800 (A0A2K1X980), POPTR_016G017400 (A0A2K1X986), POPTR_016G017500v4 (A0A2K1X998), POPTR_016G020900 (A0A2K1X9E8), POPTR_016G020400 (A0A2K1X9E9), POPTR_016G020700 (A0A2K1X9F3), POPTR_016G021500 (A0A2K1X9G1), POPTR_016G021200 (A0A2K1X9G3), POPTR_016G021300 (A0A2K1X9G4), POPTR_016G021800 (A0A2K1X9G5), POPTR_016G022000 (A0A2K1X9H3), POPTR_016G052500 (A0A2K1XB03), POPTR_016G097400 (A0A2K1XDF5), POPTR_016G105300 (A0A2K1XDU3), POPTR_015G027800 (A0A2K1XH37), POPTR_014G026300 (A0A2K1XPH4), POPTR_014G146000 (A0A2K1XVT3), POPTR_013G022800 (A0A2K1XZT4), POPTR_013G118700 (A0A2K1Y4M4), POPTR_013G143900 (A0A2K1Y5M5), POPTR_012G036000 (A0A2K1Y8A9), POPTR_012G065100 (A0A2K1Y9U9), POPTR_011G060300 (A0A2K1YG76), POPTR_011G061000 (A0A2K1YG90), POPTR_009G095300 (A0A2K1Z5F2), POPTR_009G095100 (A0A2K1Z5F7), POPTR_009G095400 (A0A2K1Z5H6), POPTR_008G024800 (A0A2K1ZAJ3), POPTR_007G029800 (A0A2K1ZNF5), POPTR_007G030400 (A0A2K1ZNG7), POPTR_007G117200 (A0A2K1ZT21), POPTR_007G132400 (A0A2K1ZTS7), POPTR_006G006700v4 (A0A2K1ZUV2), POPTR_006G007100 (A0A2K1ZUV3), POPTR_006G007200 (A0A2K1ZUW8), POPTR_006G023000 (A0A2K1ZVL0), POPTR_006G023301v4 (A0A2K1ZVL6), POPTR_006G023600 (A0A2K1ZVM6), POPTR_006G057500v4 (A0A2K1ZXB2), POPTR_006G174700v4 (A0A2K2A3R2), POPTR_005G073800 (A0A2K2ACY9), POPTR_004G069700 (A0A2K2AR04), POPTR_004G069900 (A0A2K2AR13), POPTR_004G070900 (A0A2K2AR30), POPTR_004G083700 (A0A2K2ARN3), POPTR_004G179300 (A0A2K2AWG8), POPTR_003G100500 (A0A2K2B4P4), POPTR_002G098300 (A0A2K2BGD7), POPTR_002G236400 (A0A2K2BNF6), POPTR_001G016500 (A0A2K2BQW9), POPTR_001G133100 (A0A2K2BWY6), POPTR_001G133000 (A0A2K2BWY8), POPTR_001G303200 (A0A2K2C636), POPTR_001G348100 (A0A2K2C8E9), POPTR_001G303101 (A0A3N7ECY4), POPTR_006G023101 (A0A3N7F0U0), POPTR_006G023151 (A0A3N7F6T2), POPTR_009G098966 (A0A3N7FJF7), POPTR_009G098966v4 (A0A3N7FP27), POPTR_016G017232 (A0A3N7G2W7), POPTR_017G041901 (A0A3N7G400), POPTR_016G014401 (A0A3N7G497), POPTR_016G020800 (A0A3N7G4C8), POPTR_016G017600v4 (A0A3N7H1H6), POPTR_016G021000 (A0A3N7HPI9), POPTR_016G018400v4 (A0A3N7HW13)
  an anthocyanidin + UDP-alpha-D-glucose + H(+) = an anthocyanidin 3-O-beta-D-glucoside + UDP [RHEA:20093]
Other members. Genes: POPTR_009G133300 (A0A2K1Z7B4)

Pathway: anthocyanin biosynthesis (pigment biosynthesis) in Populus trichocarpa.
